Organism: Pontibacter arcticus. Proteins placed by automatic annotation (unreviewed entries).

Member: glutathione gamma-glutamate hydrolase (EC 3.4.19.13); gamma-glutamyltransferase (EC 2.3.2.2). Genes: ggt (DP923_10740, A0A364REE5)
  an S-substituted glutathione + H2O = an S-substituted L-cysteinylglycine + L-glutamate [RHEA:59468]
  glutathione + H2O = L-cysteinylglycine + L-glutamate [RHEA:28807]
  an N-terminal (5-L-glutamyl)-[peptide] + an alpha-amino acid = 5-L-glutamyl amino acid + an N-terminal L-alpha-aminoacyl-[peptide] [RHEA:23904]

Pathway: glutathione metabolism (sulfur metabolism) in Pontibacter arcticus.
